Sphingolipid metabolism in Acrocephalus arundinaceus

Class: Lipid metabolism. Proteins placed by automatic annotation (unreviewed entries).

Member: sphingomyelin phosphodiesterase (EC 3.1.4.12). Genes: Smpd3 (ACRARU_R12905, A0A7K7PPX2)
  a sphingomyelin + H2O = phosphocholine + an N-acylsphing-4-enine + H(+) [RHEA:19253]
  an N-(acyl)-sphingosylphosphocholine + H2O = an N-acyl-sphingoid base + phosphocholine + H(+) [RHEA:45300]
  1-hexadecanoyl-sn-glycero-3-phosphocholine + H2O = 1-hexadecanoyl-sn-glycerol + phosphocholine + H(+) [RHEA:41119]
  1-O-octadecyl-sn-glycero-3-phosphocholine + H2O = 1-O-octadecyl-sn-glycerol + phosphocholine + H(+) [RHEA:39923]
  a sphingosylphosphocholine + H2O = a sphingoid base + phosphocholine + H(+) [RHEA:45296]
  N-(hexadecanoyl)-sphing-4-enine-1-phosphocholine + H2O = N-hexadecanoylsphing-4-enine + phosphocholine + H(+) [RHEA:45644]
  N-(tetracosanoyl)-sphing-4-enine-1-phosphocholine + H2O = N-tetracosanoyl-sphing-4-enine + phosphocholine + H(+) [RHEA:45324]
  N-(15Z-tetracosenoyl)sphing-4-enine-1-phosphocholine + H2O = N-(15Z-tetracosenoyl)-sphing-4-enine + phosphocholine + H(+) [RHEA:45320]
Member: ceramidase (EC 3.5.1.23). Genes: Acer3 (ACRARU_R03272, A0A7K7P4R8), Acer2 (ACRARU_R06559, A0A7K7PBU8), Acer1 (ACRARU_R06765, A0A7K7PQ55)
  an N-acylsphing-4-enine + H2O = sphing-4-enine + a fatty acid [RHEA:20856]
  N-(9Z-octadecenoyl)-sphing-4-enine + H2O = sphing-4-enine + (9Z)-octadecenoate [RHEA:41299]
  an N-acylsphinganine + H2O = sphinganine + a fatty acid [RHEA:33551]
Member. Genes: Cers3 (ACRARU_R12028, A0A7K7PD71), Cers6 (ACRARU_R11959, A0A7K7PET8), Cers4 (ACRARU_R09146, A0A7K7PGX1), Cers5 (ACRARU_R12273, A0A7K7PPB7), Cers2 (ACRARU_R07046, A0A7K7Q1K4)
  sphinganine + octadecanoyl-CoA = N-(octadecanoyl)-sphinganine + CoA + H(+) [RHEA:36547]
Member. Genes: Ugcg (ACRARU_R04042, A0A7K7PJA0)
  N-(9Z-octadecenoyl)-sphing-4-enine + UDP-alpha-D-xylose = beta-D-xylosyl-(1<->1')-N-(9Z-octadecenoyl)-sphing-4-enine + UDP + H(+) [RHEA:70247]
  UDP-alpha-D-xylose + an N-acylsphing-4-enine = a beta-D-xylosyl-(1<->1')-N-acylsphing-4-enine + UDP + H(+) [RHEA:70243]
Other members. Genes: Sptssa (ACRARU_R07492, A0A7K7P1Z7), Sptssb_0 (ACRARU_R08693, A0A7K7PY99), Sptssb_1 (ACRARU_R04141, A0A7K7PYU8)
